MapMan bin: Protein modification > lipidation > glycophosphatidylinositol (GPI) anchor addition > GPI pre-assembly > GPI N-acetylglucosamine transferase complex
Species: Salvia bowleyana
Database: MapMan bin assignment (PLAZA 5.0)
Identifier: 18.3.4.1.1
Parent bin: Protein modification > lipidation > glycophosphatidylinositol (GPI) anchor addition > GPI pre-assembly
Child terms with annotated genes: Protein modification > lipidation > glycophosphatidylinositol (GPI) anchor addition > GPI pre-assembly > GPI N-acetylglucosamine transferase complex > component PIG-C (1); Protein modification > lipidation > glycophosphatidylinositol (GPI) anchor addition > GPI pre-assembly > GPI N-acetylglucosamine transferase complex > component PIG-H (1); Protein modification > lipidation > glycophosphatidylinositol (GPI) anchor addition > GPI pre-assembly > GPI N-acetylglucosamine transferase complex > component PIG-P (2); Protein modification > lipidation > glycophosphatidylinositol (GPI) anchor addition > GPI pre-assembly > GPI N-acetylglucosamine transferase complex > component PIG-Q (2); Protein modification > lipidation > glycophosphatidylinositol (GPI) anchor addition > GPI pre-assembly > GPI N-acetylglucosamine transferase complex > component PIG-Y (2)

Protein modification > lipidation > glycophosphatidylinositol (GPI) anchor addition > GPI pre-assembly > GPI N-acetylglucosamine transferase complex > component PIG-C (1):
- SalBow5G0150

Protein modification > lipidation > glycophosphatidylinositol (GPI) anchor addition > GPI pre-assembly > GPI N-acetylglucosamine transferase complex > component PIG-H (1):
- SalBow8G0576

Protein modification > lipidation > glycophosphatidylinositol (GPI) anchor addition > GPI pre-assembly > GPI N-acetylglucosamine transferase complex > component PIG-P (2):
- SalBow5G4501
- SalBow4G1179

Protein modification > lipidation > glycophosphatidylinositol (GPI) anchor addition > GPI pre-assembly > GPI N-acetylglucosamine transferase complex > component PIG-Q (2):
- SalBow1G2481
- SalBow4G2335

Protein modification > lipidation > glycophosphatidylinositol (GPI) anchor addition > GPI pre-assembly > GPI N-acetylglucosamine transferase complex > component PIG-Y (2):
SalBow6G6016, SalBow6G6561
